MapMan bin: RNA biosynthesis > transcriptional regulation > transcription factor (AS2/LOB)
Species: Solanum lycopersicum
Database: MapMan bin assignment (PLAZA 5.0)
Identifier: 15.5.24
Parent bin: RNA biosynthesis > transcriptional regulation

Genes assigned to this bin (53):
- LOC101243798 (LOB domain-containing protein 12)
- LOC101244335 (LOB domain-containing protein 40)
- LOC101245988 (LOB domain-containing protein 29)
- LOC101247628 (LOB domain-containing protein 15)
- LOC101248668 (LOB domain-containing protein 1-like)
- LOC101249045 (LOB domain-containing protein 1)
- LOC101249086 (uncharacterized LOC101249086)
- LOC101250976 (LOB domain-containing protein 4)
- LOC101251172 (LOB domain-containing protein 27)
- LOC101251889 (LOB domain-containing protein 1-like)
- LOC101254336 (LOB domain-containing protein 19)
- LOC101256138 (LOB domain-containing protein 30)
- LOC101257056 (LOB domain-containing protein 40)
- LOC101258116 (LOB domain-containing protein 37)
- LOC101258218 (protein ASYMMETRIC LEAVES 2)
- LOC101259032 (LOB domain-containing protein 21)
- LOC101259300 (LOB domain-containing protein 20)
- LOC101261022 (LOB domain-containing protein 38-like)
- LOC101261486 (LOB domain-containing protein 36-like)
- LOC101261527 (LOB domain-containing protein 15)
- LOC101262483 (LOB domain-containing protein 4)
- LOC101263693 (LOB domain-containing protein 25-like)
- LOC101263841 (LOB domain-containing protein 24-like)
- LOC101264149 (LOB domain-containing protein 24-like)
- LOC101264754 (LOB domain-containing protein 24-like)
- LOC101266995 (LOB domain-containing protein 4)
- LOC101267537 (uncharacterized LOC101267537)
- LOC101268035 (LOB domain-containing protein 37)
- LOC104647955 (LOB domain-containing protein 12-like)
- LOC112940987 (LOB domain-containing protein 27-like)
- Solyc01g044520.2
- Solyc01g109240.3
- Solyc02g067800.4
- Solyc02g086480.1
- Solyc02g087570.1
- Solyc02g090410.4
- Solyc03g063140.4
- Solyc05g009320.4
- Solyc06g007390.4
- Solyc06g062630.2
- Solyc06g064540.3
- Solyc06g071660.3
- Solyc06g075330.3
- Solyc06g083930.2
- Solyc08g065130.3
- Solyc09g010485.1
- Solyc09g010490.3
- Solyc09g010495.1
- Solyc09g014648.1
- Solyc09g014649.1
- Solyc09g014705.1
- Solyc09g066260.4
- Solyc12g010810.1
